Complex: Predicted complex DNAJC27-HMGB3-METAP2
Organism: Homo sapiens
Complex Portal accession: CPX-11996

Components:
- HMGB3 (High mobility group protein B3, UniProt O15347)
- METAP2 (Methionine aminopeptidase 2, UniProt P50579)
- DNAJC27 (DnaJ homolog subfamily C member 27, UniProt Q9NZQ0)

hu.MAP: huMAP3_05512.1
Evidence: machine learning method evidence used in automatic assertion (ECO:0008004)